L-methionine biosynthesis via salvage pathway in Desulfobulbus oralis

Class: Amino-acid biosynthesis. Proteins placed by automatic annotation (unreviewed entries).

Sub-pathway: L-methionine from S-methyl-5-thio-alpha-D-ribose 1-phosphate
Step 1 of 6: S-methyl-5-thioribose-1-phosphate isomerase (EC 5.3.1.23). Genes: mtnA (CAY53_08265, A0A2L1GP61)
  5-(methylsulfanyl)-alpha-D-ribose 1-phosphate = 5-(methylsulfanyl)-D-ribulose 1-phosphate [RHEA:19989]
